A KEGG organism pathway
Organism: Planctopirus limnophila (Prokaryotes > Bacteria > Planctomycetota > Planctopirus)
The steps and any description are KEGG's general ones. This genome's genes are matched to them by orthology.

[Genes]
- Plim_0761: anthranilate synthase component I [K01657; EC 4.1.3.27]
- Plim_0052: glutamine amidotransferase of anthranilate synthase [K01658; EC 4.1.3.27]
- Plim_0134: phospho-2-dehydro-3-deoxyheptonate aldolase [K01626; EC 2.5.1.54]
- Plim_1875: response regulator receiver [K07667]
- Plim_2306: Extracellular ligand-binding receptor [K01999]
- Plim_2307: inner-membrane translocator [K01997]
- Plim_2308: inner-membrane translocator [K01998]
- Plim_2309: ABC transporter related protein [K01995]
- Plim_2310: ABC transporter related protein [K01996]
- Plim_3265: regulatory protein Crp [K10914]
- Plim_3461: riboflavin biosynthesis protein RibD [K11752; EC 3.5.4.26, 1.1.1.193]
- Plim_1923: protein of unknown function DUF606 [K09936]
- Plim_2850: outer membrane efflux protein [K18139]
- Plim_1403: extracellular solute-binding protein family 5 [K02035]
- Plim_1700: extracellular solute-binding protein family 5 [K02035]
- Plim_1404: binding-protein-dependent transport systems inner membrane component [K02033]
- Plim_1405: binding-protein-dependent transport systems inner membrane component [K02034]
- Plim_2226: ABC transporter related protein [K02031]
- Plim_1710: 60 kDa inner membrane insertion protein [K03217]
- Plim_1349: protein-export membrane protein SecD [K12257]
- Plim_0437: preprotein translocase, SecE subunit [K03073]
- Plim_2050: preprotein translocase, SecG subunit [K03075]
- Plim_0496: preprotein translocase, SecY subunit [K03076]
- Plim_1348: preprotein translocase, YajC subunit [K03210]
- Plim_2368: preprotein translocase, SecA subunit [K03070; EC 7.4.2.8]
- Plim_4170: signal recognition particle-docking protein FtsY [K03110]
- Plim_0181: signal recognition particle protein [K03106; EC 3.6.5.4]

This pathway is Quorum sensing - Planctopirus limnophila.
KEGG pathway plm02024
Class: Cellular Processes > Cellular community - prokaryotes
